A KEGG organism pathway
Organism: Komagataeibacter sucrofermentans (Prokaryotes > Bacteria > Alphaproteobacteria > Komagataeibacter)
Genes are placed on KEGG's reference pathway by orthology. The organism may not use every step.

Reactions:
  (Z)-But-2-ene-1,2,3-tricarboxylate <=> (2S,3R)-3-Hydroxybutane-1,2,3-tricarboxylate. (2S,3R)-3-Hydroxybutane-1,2,3-tricarboxylate <=> (Z)-But-2-ene-1,2,3-tricarboxylate + H2O (R04425, EC 4.2.1.99). Catalysed by aconitate hydratase A / 2-methylisocitrate dehydratase: acnA (ACM0P6_10105).
  Propanoyl-CoA <=> Propionyladenylate. Propionyladenylate + CoA <=> AMP + Propanoyl-CoA (R00926, EC 6.2.1.17). Catalysed by propionyl-CoA synthetase: ACM0P6_14740.
  Propionyladenylate <=> Propanoate. ATP + Propanoate <=> Diphosphate + Propionyladenylate (R01354, EC 6.2.1.17). Catalysed by propionyl-CoA synthetase: ACM0P6_14740.
  Propanoyl phosphate <=> Propanoyl-CoA. Propanoyl-CoA + Orthophosphate <=> Propanoyl phosphate + CoA (R00921, EC 2.3.1.8). Catalysed by phosphate acetyltransferase: ACM0P6_12640.
  Enzyme N6-(dihydrolipoyl)lysine => Enzyme N6-(lipoyl)lysine. Enzyme N6-(dihydrolipoyl)lysine + NAD+ <=> Enzyme N6-(lipoyl)lysine + NADH + H+ (R07618, EC 1.8.1.4). Catalysed by dihydrolipoyl dehydrogenase: lpdA (ACM0P6_04430), lpdA (ACM0P6_10360).
  Propanoate <=> Propanoyl phosphate. ATP + Propanoate <=> ADP + Propanoyl phosphate (R01353, EC 2.7.2.1). Catalysed by acetate kinase: ACM0P6_09260.
  Propenoyl-CoA => Propanoyl-CoA. Propanoyl-CoA + NADP+ <=> Propenoyl-CoA + NADPH + H+ (R00919, EC 1.3.1.-). Catalysed by acrylyl-CoA reductase (NADPH): ACM0P6_10465.
  Acetyl-CoA => Malonyl-CoA. ATP + Acetyl-CoA + HCO3- <=> ADP + Orthophosphate + Malonyl-CoA (R00742, EC 6.4.1.2). Catalysed by acetyl-CoA carboxylase, biotin carboxylase subunit: accC (ACM0P6_00695), accC (ACM0P6_10060); acetyl-CoA carboxylase carboxyl transferase subunit alpha: ACM0P6_12585; acetyl-CoA carboxylase carboxyl transferase subunit beta: accD (ACM0P6_09780); acetyl-CoA carboxylase biotin carboxyl carrier protein: ACM0P6_00690, ACM0P6_10065.
  Succinate <=> Succinyl-CoA. ATP + Succinate + CoA <=> ADP + Orthophosphate + Succinyl-CoA (R00405, EC 6.2.1.5). Catalysed by succinyl-CoA synthetase alpha subunit: sucD (ACM0P6_00160); succinyl-CoA synthetase beta subunit: sucC (ACM0P6_00165).

This pathway is Propanoate metabolism - Komagataeibacter sucrofermentans.
KEGG pathway ksu00640
Class: Metabolism > Carbohydrate metabolism
